Peptidoglycan recycling in Paraburkholderia lacunae

Class: Cell wall biogenesis. Proteins placed by automatic annotation (unreviewed entries).

Member: anhydro-N-acetylmuramic acid kinase (EC 2.7.1.170). Genes: anmK (DLM46_02185, A0A370NGI6)
  1,6-anhydro-N-acetyl-beta-muramate + ATP + H2O = N-acetyl-D-muramate 6-phosphate + ADP + H(+) [RHEA:24952]
Member: UDP-N-acetylmuramate L-alanyl-gamma-D-glutamyl-meso-2,6-diaminoheptanedioate ligase (EC 6.3.2.45). Genes: mpl (DLM46_02495, A0A370NGR3)
  UDP-N-acetyl-alpha-D-muramate + L-alanyl-gamma-D-glutamyl-meso-2,6-diaminopimelate + ATP = UDP-N-acetyl-alpha-D-muramoyl-L-alanyl-gamma-D-glutamyl-meso-2,6-diaminopimelate + ADP + phosphate + H(+) [RHEA:29563]
Other members. Genes: nagZ (DLM46_18250, A0A370N6X9)
